A KEGG organism pathway
Organism: Mycolicibacterium tokaiense (Prokaryotes > Bacteria > Actinomycetota > Mycolicibacterium)
Projected from a reference pathway through KEGG orthologs, so not all of it need apply to this organism.

Genes:
MTOK_42890: hypothetical protein [K03072]
secF (MTOK_42900): protein-export membrane protein SecF [K03074]
secE (MTOK_31180): protein translocase subunit SecE [K03073]
MTOK_44220: putative protein-export membrane protein SecG [K03075]
secY (MTOK_32530): protein translocase subunit SecY [K03076]
yajC (MTOK_42880): preprotein translocase subunit YajC [K03210]
oxaA (MTOK_16820): membrane protein OxaA [K03217]
secA1 (MTOK_35460): protein translocase subunit SecA 1 [K03070; EC 7.4.2.8]
secA2 (MTOK_49050): protein translocase subunit SecA 2 [K03070; EC 7.4.2.8]
ftsY (MTOK_39900): signal recognition particle receptor FtsY [K03110]
ffh (MTOK_40000): signal recognition particle protein [K03106; EC 3.6.5.4]
tatA (MTOK_53460): Sec-independent protein translocase protein TatA [K03116]
MTOK_03060: hypothetical protein [K03117]
tatC (MTOK_53450): Sec-independent protein translocase protein TatC [K03118]

The pathway described above: Bacterial secretion system - Mycolicibacterium tokaiense
KEGG pathway mty03070
Class: Environmental Information Processing > Membrane transport
